EMBL GEMs Actinomycetospora chiangmaiensis DSM 45062: Fatty Acid Degradation
Organism: Actinomycetospora chiangmaiensis DSM 45062
3 reactions and 9 genes.
The model file names no subsystems; reactions are grouped by the subsystem or pathway that their identifiers have in BiGG, VMH, KEGG or MetaCyc, so a group may be only a fragment of its pathway.

1. Acyl-CoA dehydrogenase (butanoyl-CoA), EC 1.3.99.2
   Crotonoyl-CoA + H+ + NADH -> Butanoyl-CoA + NAD+  (cytosol)
   Genes: WP_018330713.1 or WP_018333928.1 or WP_018335529.1

2. Acyl-CoA dehydrogenase (hexanoyl-CoA), EC 1.3.1.44
   H+ + Trans-Hex-2-enoyl-CoA + NADH -> Hexanoyl-CoA (n-C6:0CoA) + NAD+  (cytosol)
   Genes: WP_018333928.1

3. Fatty acid  CoA ligase  tetradecanoate
   ATP + CoA + Tetradecanoate (n-C14:0) -> AMP + Diphosphate + Tetradecanoyl-CoA (n-C14:0CoA)  (cytosol)
   Genes: WP_018331257.1 or WP_018331324.1 or WP_018331955.1 or WP_018332171.1 or WP_018332285.1 or WP_018335334.1

Genes: WP_018330713.1, WP_018333928.1, WP_018335529.1, WP_018331257.1, WP_018331324.1, WP_018331955.1, WP_018332171.1, WP_018332285.1, WP_018335334.1